One subsystem of Gut microbiome atlas model msp_0356, a genome-scale metabolic model of unclassified Clostridiales 5 (metagenomic species pangenome msp_0356): 6 reactions.
The model file names no subsystems; reactions are grouped by the subsystem or pathway that their identifiers have in BiGG, VMH, KEGG or MetaCyc, so a group may be only a fragment of its pathway.

reaction | equation | compartment | EC | gene rule | PMID
4-Hydroxybenzoate carboxy-lyase | H+ + 4-Hydroxybenzoate -> CO2 + Phenol | cytosol | 4.1.1.61 | - | -
Benzoyl phosphate phosphohydrolase | H2O + Benzoyl phosphate -> Phosphate + 2 H+ + Benzoate | cytosol | 3.6.1.7 | - | -
Nitrile aminohydrolase | 2 H2O + Cyanobenzene <-> NH3 + Benzoate | cytosol | 3.5.5.1 | - | -
4-Nitrophenyl phosphate phosphohydrolase | H2O + 4-Nitrophenyl phosphate -> Phosphate + H+ + PNP | cytosol | 3.1.3.1, 3.1.3.2, 3.1.3.41 | - | -
NADPH:p-benzoquinone oxidoreductase | NADPH + H+ + Chinone -> NADP + Quinol | cytosol | 1.6.5.6, 1.6.5.2 | - | -
Acylamide aminohydrolase | H2O + Benzamide -> NH3 + Benzoate | cytosol | 3.5.1.4 | - | -

Subsystem: Aminobenzoate degradation